Selenocysteinyl-tRNA(Sec) biosynthesis in Alkalidesulfovibrio alkalitolerans DSM 16529

Class: Aminoacyl-tRNA biosynthesis. Proteins placed by automatic annotation (unreviewed entries).

Sub-pathway: L-seryl-tRNA(Sec) from L-serine and tRNA(Sec)
Step 1 of 1: serine--tRNA ligase (EC 6.1.1.11). Genes: serS (dsat_0472, S7T8V3)
  tRNA(Sec) + L-serine + ATP = L-seryl-tRNA(Sec) + AMP + diphosphate + H(+) [RHEA:42580]
  tRNA(Ser) + L-serine + ATP = L-seryl-tRNA(Ser) + AMP + diphosphate + H(+) [RHEA:12292]

Sub-pathway: selenocysteinyl-tRNA(Sec) from L-seryl-tRNA(Sec) (bacterial route)
Step 1 of 1: L-seryl-tRNA(Sec) selenium transferase (EC 2.9.1.1). Genes: selA (dsat_2470, S7TD40)
  L-seryl-tRNA(Sec) + selenophosphate + H(+) = L-selenocysteinyl-tRNA(Sec) + phosphate [RHEA:22728]
